Protein biosynthesis > translation initiation > eIF2A-eIF5B initiator tRNA carrier complex
Asparagus officinalis, MapMan bin assignment (PLAZA 5.0)

Identifier: 17.4.3
Parent bin: Protein biosynthesis > translation initiation
Child terms with annotated genes: Protein biosynthesis > translation initiation > eIF2A-eIF5B initiator tRNA carrier complex > component eIF2A (1); Protein biosynthesis > translation initiation > eIF2A-eIF5B initiator tRNA carrier complex > Met-tRNA positioning component eIF5B (1)

Protein biosynthesis > translation initiation > eIF2A-eIF5B initiator tRNA carrier complex > component eIF2A (1):
evm.TU.AsparagusV1_06.436.V1.1

Protein biosynthesis > translation initiation > eIF2A-eIF5B initiator tRNA carrier complex > Met-tRNA positioning component eIF5B (1):
- evm.TU.AsparagusV1_04.1583.V1.1
